2126739.4 (emmamglass/ProbioticsAndWomensHealth), a genome-scale metabolic model of Faecalibacillus faecis: subsystems with one or two reactions
The model file names no subsystems; reactions are grouped by the subsystem or pathway that their identifiers have in BiGG, VMH, KEGG or MetaCyc, so a group may be only a fragment of its pathway.
The model names genes by KEGG entries, such as mpi:Mpet_2012. These are probably homologs, not this organism's own genes.

- FMNH2 + NAD ⇌ FMN + NADH + H+ in the cytosol. FMNH2:NAD+ oxidoreductase (EC 1.5.1.-, 1.5.1.29, 1.5.1.39), encoded by mpi:Mpet_2012 or paea:R70723_27045.
- NADPH + FMN + H+ ⇌ NADP + FMNH2 in the cytosol. FMN reductase (EC 1.5.1.-, 1.5.1.29, 1.5.1.38), encoded by mpi:Mpet_2012 or ble:BleG1_0419 or paea:R70723_27045 or psub:Pelsub_P2591.
Subsystem: Butirosin and neomycin biosynthesis

- D-Ribulose5-phosphate ⇌ D-Arabinose5-phosphate in the cytosol. D-Arabinose-5-Phosphate Aldose-Ketose-Isomerase (EC 5.3.1.13), encoded by leo:AMK43_04840.
Subsystem: superpathway of (Kdo)2-lipid A biosynthesis

- H2CO3 + H+ ⇌ H2O + CO2 in the cytosol. Carbonic acid hydro-lyase (EC 4.2.1.1), encoded by alg:AQULUS_11450 or aza:AZKH_0511.
Subsystem: cyanate degradation

- L-Alanine ⇌ D-Alanine in the cytosol. ALAR (EC 5.1.1.1), encoded by erm:EYR00_12325 or rrs:RoseRS_2559.
- ATP + 2 D-Alanine → ADP + Phosphate + H+ + Ala-Ala in the cytosol. ALAALAr (EC 6.3.2.4), encoded by erm:EYR00_14275 or elm:ELI_4118.
Subsystem: D-Alanine metabolism

- (R)-3-Hydroxybutanoate + NAD ⇌ Acetoacetate + NADH + H+ in the cytosol. 3-Hydroxybutanoate:Nad+ Oxidoreductase, Glyoxysome (EC 1.1.1.30), encoded by bko:CKF48_19765.
Subsystem: Synthesis and degradation of ketone bodies

- (S)-4-Hydroxymandelate + FMN ⇌ 4-Hydroxybenzoylformate + FMNH2 in the cytosol. rxn04482, encoded by bhp:BHAMNSH16_10970.
Subsystem: Biosynthesis of vancomycin group antibiotics

- Glycerone + Phosphoenolpyruvate → Pyruvate + Glycerone-phosphate in the cytosol. Phosphoenolpyruvate:glycerone phosphotransferase (EC 2.7.1.121), encoded by cai:Caci_1098 or cqf:GBG65_15510 or flh:EJ997_11765.
Subsystem: glycerol degradation V

- (4S,7R)-4-Isopropenyl-7-methyl-2-oxo-oxepanone + H2O → (3S)-6-Hydroxy-3-isopropenyl-heptanoate + H+ in the cytosol. 4-isopropenyl-7-methyloxepan-2-one lactonohydrolase (EC 3.1.1.83), encoded by lmoi:VV02_08280 or lmoi:VV02_16325 or kphy:AOZ06_24390.
- Perillyl alcohol + NAD ⇌ Perillaldehyde + NADH + H+ in the cytosol. Perillyl-alcohol:NAD+ oxidoreductase (EC 1.1.1.144), encoded by ag:AAC25032.
Subsystem: Limonene and pinene degradation

- 2-Oxepanone + H2O → 6-Hydroxyhexanoate + H+ in the cytosol. epsilon-Caprolactone lactonohydrolase (EC 3.1.1.-, 3.1.1.17), encoded by lmoi:VV02_08280 or lmoi:VV02_16325 or kphy:AOZ06_24390.
Subsystem: Caprolactam degradation

- GDP-mannose + Dolichyl phosphate + H+ ⇌ Dolichyl phosphate D-mannose + GDP in the cytosol. GDPmannose:dolichyl-phosphate O-beta-D-mannosyltransferase (EC 2.4.1.83), encoded by fnu:FN1094 or mag:amb1082 or mjh:JH146_0051 or rpa:RPA4057 or cpc:Cpar_1895.
Subsystem: N-Glycan biosynthesis

- L-Galactose + NAD ⇌ L-Galactono-1,4-lactone + NADH + H+ in the cytosol. L-Galactose:Nad+ 1-Oxidoreductase (EC 1.1.1.122, 1.1.1.316), encoded by palb:EJC50_05875.
- L-Ascorbate + Protein N-pros-phosphohistidine ⇌ L-Ascorbate 6-phosphate + Protein histidine in the cytosol. rxn07486 (EC 2.7.1.69), encoded by tey:GLW17_04620 or sda:GGS_0236 or bcir:C2I06_15950.
Subsystem: Ascorbate and aldarate metabolism

- 3,5,7,9,11,13,15-Heptaoxo-hexadecanoyl-[acp] ⇌ 7,9,12-Octaketide intermediate 1 in the cytosol. R09259, encoded by svi:Svir_33710.
Subsystem: Biosynthesis of type II polyketide backbone

- 3-Oxostearoyl-CoA + NADPH + H+ ⇌ 3-Hydroxystearoyl-CoA + NADP in the cytosol. rxn07573 (EC 1.1.1.-), encoded by tte:TTE1472 or csr:Cspa_c06790 or pll:I858_013225 or euc:EC1_01390 or ccb:Clocel_4310 or tsa:AciPR4_0689 or sgn:SGRA_2894 or vne:CFK40_15230 or erm:EYR00_02485 or ntd:EGO55_06310.
Subsystem: Biosynthesis of unsaturated fatty acids

- BIOT + ATP → Biotinyl-5-AMP + PPi in the cytosol. Biotin:CoA ligase (AMP-forming) (EC 6.2.1.11, 6.3.4.10, 6.3.4.11), encoded by wci:WS105_0555 or erm:EYR00_02605.
- Apo-[carboxylase] + Biotinyl-5-AMP ⇌ AMP + 2 H+ + Holo-[carboxylase] in the cytosol. Biotinyl-5'-AMP:apo-[carboxylase] ligase (AMP-forming) (EC 6.3.4.10, 6.3.4.11, 6.3.4.15), encoded by wci:WS105_0555 or erm:EYR00_02605.
Subsystem: Biotin metabolism

- Estrone 3-sulfate + H2O → Estrone + Sulfate + H+ in the cytosol. Estrone 3-sulfate sulfohydrolase (EC 3.1.6.1, 3.1.6.2), encoded by vir:X953_15095.
Subsystem: Steroid hormone biosynthesis

- O-Acetyl-L-serine + Selenide ⇌ Selenocysteine + Acetate in the cytosol. O3-Acetyl-L-serine acetate-lyase (adding hydrogen sulfide) (EC 2.5.1.47), encoded by pfla:Pflav_073950 or esu:EUS_26760 or bhu:bhn_I0862 or dmt:DESME_06730 or blab:EYS05_08315.
Subsystem: superpathway of seleno-compound metabolism

- cis-3-Chloro-2-propene-1-ol + NAD ⇌ cis-3-Chloroallyl aldehyde + NADH + H+ in the cytosol. cis-3-Chloro-2-propene-1-ol:NAD+ oxidoreductase (EC 1.1.1.1), encoded by erm:EYR00_13315 or chh:A0O34_16985.
- Ethyne + H2O + ATP + H+ + Reducedferredoxin ⇌ Ethylene + ADP + Phosphate + Oxidizedferredoxin in the cytosol. Reduced Ferredoxin:Acetylene Oxidoreductase (Atp-Hydrolysing) (EC 1.18.6.1), encoded by rca:Rcas_4043 or fsu:Fisuc_1075.
Subsystem: Chloroalkane and chloroalkene degradation

- (2-Naphthyl)methanol + NAD ⇌ 2-Naphthaldehyde + NADH + H+ in the cytosol. Alcohol:Nad+ Oxidoreductase (EC 1.1.1.1), encoded by erm:EYR00_13315 or chh:A0O34_16985.
- 1-Naphthalenemethanol + NAD ⇌ 1-Naphthaldehyde + NADH + H+ in the cytosol. 1-Hydroxymethylnaphthalene:Nad+ Oxidoreductase (EC 1.1.1.1), encoded by erm:EYR00_13315 or chh:A0O34_16985.
Subsystem: Naphthalene degradation

- Aldophosphamide + GSH ⇌ 4-Glutathionyl cyclophosphamide + H2O in the cytosol. 4-Glutathionyl Cyclophosphamide Hydrolase (EC 2.5.1.18), encoded by sar:SAR0971.
Subsystem: Drug metabolism - cytochrome P450

- Molybdopterin + ATP ⇌ 5'-O-{[({[(5aR,8R,9aR)-2-amino-4-oxo-6-sulfanyl-7-sulfido-3,5,5a,8,9a,10-hexahydro-4H-pyrano[3,2-g]pteridin-8-yl]methoxy}phosphinato)oxy]phosphinato}adenosine + PPi in the cytosol. ATP:molybdopterin adenylyltransferase (EC 2.7.7.75), encoded by cpy:Cphy_1481 or rpne:NCTC8284_03738.
- Molybdate + H+ + 5'-O-{[({[(5aR,8R,9aR)-2-amino-4-oxo-6-sulfanyl-7-sulfido-3,5,5a,8,9a,10-hexahydro-4H-pyrano[3,2-g]pteridin-8-yl]methoxy}phosphinato)oxy]phosphinato}adenosine ⇌ Mo-molybdopterin + H2O + AMP in the cytosol. Adenylyl-Molybdopterin:Molybdate Molybdate Transferase (Amp-Forming) (EC 2.10.1.1), encoded by iva:Isova_2221 or aai:AARI_04680.
Subsystem: molybdenum cofactor biosynthesis

- 5-Fluoromuconolactone + H2O ⇌ F- + 2 H+ + Maleylacetate in the cytosol. 5-fluoromuconolactone lactonohydrolase (EC 3.1.1.45), encoded by miv:C4E04_18690 or dpg:DESPIGER_0862.
- 4-Fluoromuconolactone + H2O ⇌ 2 H+ + F- + Maleylacetate in the cytosol. 4-fluoromuconolactone lactonohydrolase (EC 3.1.1.45), encoded by miv:C4E04_18690 or dpg:DESPIGER_0862.
Subsystem: Fluorobenzoate degradation

- 2-Chloro-5-methyl-cis-dienelactone + H2O ⇌ 2-Chloro-5-methylmaleylacetate + H+ in the cytosol. Dienelactone Hydrolase (EC 3.1.1.45), encoded by miv:C4E04_18690 or dpg:DESPIGER_0862.
- 3-Chloro-2-methylmaleylacetate + H+ → 3-Chloro-2-methyldienelactone + H2O in the cytosol. Dienelactone Hydrolase (EC 3.1.1.45), encoded by miv:C4E04_18690 or dpg:DESPIGER_0862.
Subsystem: Toluene degradation

- beta-D-Xylose + NADP ⇌ D-Xylonolactone + NADPH + H+ in the cytosol. D-xylose:NADP+ 1-oxidoreductase (EC 1.1.1.179), encoded by ppy:PPE_00921.
- UTP + Glucose-1-phosphate ⇌ PPi + UDP-glucose in the cytosol. GALU (EC 2.7.7.9), encoded by erm:EYR00_06390.
Subsystem: Pentose and glucuronate interconversions

- Demethylphosphinothricin + Acetyl-CoA ⇌ N-Adpt + CoA + H+ in the cytosol. acetyl-CoA:demethylphosphinothricin N-acetyltransferase (EC 2.3.1.-, 2.3.1.183), encoded by ag:CAA35093.
Subsystem: Phosphonate and phosphinate metabolism

- scyllo-Inositol + NADP ⇌ 2-Inosose + NADPH + H+ in the cytosol. scyllo-inositol:NADP+ oxidoreductase (EC 1.1.1.-, 1.1.1.371), encoded by erm:EYR00_02650 or aarg:Aargi30884_02210 or dfe:Dfer_4956.
Subsystem: Inositol phosphate metabolism

- 3-Hydroxypropanoyl-CoA ⇌ Acrylyl-CoA + H2O in the cytosol. 3-Hydroxypropionyl-CoA hydro-lyase (EC 4.2.1.116, 4.2.1.17), encoded by dex:HWD60_13890.
Subsystem: beta-Alanine metabolism

- 3-Hydroxybutanoyl-CoA ⇌ H2O + Crotonyl-CoA in the cytosol. Atech2 (EC 4.2.1.119, 4.2.1.17, 4.2.1.55), encoded by dex:HWD60_13890.
Subsystem: unsaturated, even numbered fatty acid beta-oxidation

- D-fructose-6-phosphate + Glyceraldehyde3-phosphate ⇌ D-Xylulose5-phosphate + D-Erythrose4-phosphate in the cytosol. Transketolase, Putative (EC 2.2.1.1), encoded by erm:EYR00_07825 or apv:Apar_0129.
- D-Erythrose4-phosphate + Glycerone-phosphate ⇌ Sedoheptulose 1,7-bisphosphate in the cytosol. Sedoheptulose 1,7-Bisphosphate D-Glyceraldehyde-3-Phosphate-Lyase (EC 4.1.2.-, 4.1.2.13), encoded by erm:EYR00_01705.
Subsystem: Carbon fixation in photosynthetic organisms

- GM2 + H2O ⇌ N-Acetyl-beta-D-galactosamine + GM3 in the cytosol. N-Acetyl-D-galactosaminyl-(N-acetylneuraminyl)-D-galactosyl-D- glucosylceramide N-acetylhexosaminohydrolase (EC 3.2.1.52), encoded by csep:CP523_12390 or erm:EYR00_13345 or erm:EYR00_13495 or fls:GLV81_17580 or sor:SOR_1642.
Subsystem: Glycosphingolipid biosynthesis - ganglio series

- Aminofructose 6-phosphate + ribose-5-phosphate ⇌ Iminoerythrose 4-phosphate + Sedoheptulose7-phosphate in the cytosol. 1-deoxy-1-imino-D-erythrose 4-phosphate synthase (EC 2.2.1.1), encoded by erm:EYR00_07825 or apv:Apar_0129.
Subsystem: Biosynthesis of ansamycins

- Acrylamide + H2O → Acrylate + NH3 in the cytosol. Acrylamidase (EC 3.5.1.4), encoded by lagg:B0E33_10030.
Subsystem: Styrene degradation

- Vestitone + NADP ⇌ 2'-Hydroformononetin + NADPH + 2 H+ in the cytosol. 2',7-dihydroxy-4',5'-methylenedioxyisoflavone reductase (EC 1.3.1.45), encoded by sro:Sros_8736.
Subsystem: Isoflavonoid biosynthesis

- 2,5-Diaminohexanoate + H2O + NAD ⇌ 2-Amino-5-oxohexanoate + NADH + NH3 + H+ in the cytosol. 2,5-Diaminohexanoate:NAD+ oxidoreductase (deaminating) (EC 1.4.1.12), encoded by lbw:C3V36_09895.
- H2O + NADP + 2,5-Diaminohexanoate ⇌ NADPH + NH3 + H+ + 2-Amino-5-oxohexanoate in the cytosol. 2,5-Diaminohexanoate:NADP+ oxidoreductase (deaminating) (EC 1.4.1.12), encoded by lbw:C3V36_09895.
Subsystem: Lysine degradation

- 2,4-Diaminopentanoate + H2O + NADP ⇌ 2-Amino-4-oxopentanoate + NADPH + NH3 + H+ in the cytosol. D-Threo-2,4-Diaminopentanoate:Nadp+ Oxidoreductase(Deaminating) (EC 1.4.1.12), encoded by lbw:C3V36_09895.
- H2O + NAD + 2,4-Diaminopentanoate ⇌ NADH + NH3 + H+ + 2-Amino-4-oxopentanoate in the cytosol. D-threo-2,4-diaminopentanoate:NAD+ oxidoreductase (deaminating) (EC 1.4.1.12), encoded by lbw:C3V36_09895.
Subsystem: D-Arginine and D-ornithine metabolism

- Glu-tRNA(Gln) + H2O + ATP + L-Glutamine ⇌ Gln-tRNA(Gln) + ADP + Phosphate + L-Glutamate + H+ in the cytosol. Glu-Trna(Gln):L-Glutamine Amido-Ligase(Adp-Forming) (EC 6.3.5.7), encoded by ert:EUR_22340.
- Asn-tRNA(Asn) + ADP + Phosphate + L-Glutamate + 2 H+ ⇌ Asp-tRNA(Asn) + H2O + ATP + L-Glutamine in the cytosol. Asp-tRNA(Asn):L-glutamine amido-ligase (ADP-forming) (EC 6.3.5.6), encoded by ert:EUR_22340.
Subsystem: Aminoacyl-tRNA biosynthesis

- 3-Ketolactose + H2O ⇌ 3-Keto-beta-D-galactose + beta-D-Glucose in the cytosol. 3-Ketolactose Hydrolase (EC 3.2.1.23), encoded by cchv:BTM20_11375 or kpnk:BN49_2708 or bhan:CGC63_00050.
Subsystem: lactose degradation II

- 3-Hydroxybutanoyl-CoA + NADP ⇌ Acetoacetyl-CoA + NADPH + H+ in the cytosol. (S)-3-Hydroxybutanoyl-CoA:NADP+ oxidoreductase (EC 1.1.1.157, 1.1.1.36), encoded by ebm:SG0102_27390.
Subsystem: acetyl-CoA fermentation to butanoate II

- UDP-N-acetylglucosamine + Undecaprenylphosphate ⇌ Undecaprenyl diphospho N-acetyl-glucosamine + UMP in the cytosol. Udp-N-Acetyl-D-Glucosamine:Undecaprenyl-Phosphate N-Acetyl-D-Glucosamine Phosphotransferase (EC 2.7.8.33), encoded by erm:EYR00_12115.
Subsystem: enterobacterial common antigen biosynthesis

- 3-Hydroxy-5-methylhex-4-enoyl-CoA + NAD ⇌ 5-Methyl-3-oxo-4-hexenoyl-CoA + NADH + H+ in the cytosol. 3-hydroxy-5-methylhex-4-enoyl-CoA:NAD+ oxidoreductase (EC 1.1.1.35), encoded by eel:EUBELI_01653.
Subsystem: Geraniol degradation

- ATP + Dephospho-CoA ⇌ 2'-(5''-triphosphoribosyl)-3'-dephospho-CoA + Adenine in the cytosol. Atp:3'-Dephospho-Coa 5-Triphosphoribosyltransferase (EC 2.4.2.52, 2.7.8.25), encoded by auh:AWM75_07060.
Subsystem: citrate lyase activation

- 3 NADH-P-OR-NOP + 4 H+ + Nitrite ⇌ 3 NAD(P)+ + 2 H2O + NH3 in the cytosol. Nitrite reductase (NAD(P)H) (EC 1.7.1.4), no gene assigned.
Subsystem: nitrate reduction V (assimilatory)

- 2 Reduced-ferredoxins + 3 H+ + H2S + L-Aspartate4-semialdehyde ⇌ 2 Oxidized-ferredoxins + H2O + Homocysteine in the cytosol. rxn41427_c (EC 2.8.1.m), no gene assigned.
Subsystem: L-methionine biosynthesis IV (archaea)

- Geranyldiphosphate → (-)-beta-Phellandrene + PPi + H+ in the cytosol. (-)-Beta-Phellandrene Synthase (EC 4.2.3.52), no gene assigned.
Subsystem: oleoresin monoterpene volatiles biosynthesis

- p-Aminophenol + H2O + H+ ⇌ NH3 + Quinol in the cytosol. benzene-1,4-diol synthase (EC 3.5.4.-), no gene assigned.
Subsystem: 4-aminophenol degradation

- Nitrite [extracellular] + Nitrate [extracellular] ⇌ Nitrite [cytosol] + Nitrate [cytosol]. Trans-Rxn0-239.Cp, no gene assigned.
Subsystem: nitrate reduction I (denitrification)

- 2 H2S2O3 + Ubiquinone-8 ⇌ Tetrathionate + Ubiquinol-8 in the cytosol. Thiosulfate:Quinone Oxidoreductase (EC 1.8.5.2), no gene assigned.
Subsystem: thiosulfate oxidation II (via tetrathionate)

- Undecaprenyl diphospho N-acetyl-glucosamine + UDP-N-acetyl-D-mannosamine ⇌ N-Acetyl-beta-D-mannosaminyl-1,4-N-acetyl-D- glucosaminyldiphosphoundecaprenol + UDP in the cytosol. Udp-N-Acetyl-D-Mannosamine:N-Acetyl-Beta-D-Glucosaminyldiphosphoundecaprenol Beta-1,4-N-Acetylmannosaminyltransferase (EC 2.4.1.187), no gene assigned.
Subsystem: poly(ribitol phosphate) wall teichoic acid biosynthesis I (B. subtilis)

- 16 H2O + 16 ATP + N2 + 8 Reduced-ferredoxins ⇌ 16 ADP + 16 Phosphate + 2 NH3 + 6 H+ + H2 + 8 Oxidized-ferredoxins in the cytosol. NITROGENASE-RXN (EC 1.18.6.1), no gene assigned.
Subsystem: nitrogen fixation I (ferredoxin)

- 2 Fe2+ [extracellular] ⇌ 2 Fe2+ [cytosol]. RXN-9458.ce, no gene assigned.
Subsystem: iron reduction and absorption

- Isobutyryl-CoA + 9 NADPH + 8 H+ + 2 Malonyl-acyl-carrierprotein- ⇌ (E)-8-methyl-6-nonenoate + 5 H2O + 9 NADP + CoA + 2 ACP in the cytosol. rxn41088_c, no gene assigned.
- 3 H2O + H+ + Isobutyryl-CoA + 2 Malonyl-acyl-carrierprotein- ⇌ 4 O2 + CoA + 2 ACP + (E)-8-methyl-6-nonenoate in the cytosol. RXN-8926, no gene assigned.
Subsystem: capsaicin biosynthesis

- 2 NO ⇌ O2 + N2 in the cytosol. R09996, no gene assigned.
Subsystem: nitrite-dependent anaerobic methane oxidation

- H2O + 4-Hydroxyphenylacetate ⇌ Acetate + Quinol in the cytosol. aryl-ester hydrolase (EC 3.1.1.-, 3.1.1.2), no gene assigned.
Subsystem: Bisphenol degradation

- Pyruvate + L-Aspartate4-semialdehyde → Dihydrodipicolinate + 2 H2O + H+ in the cytosol. L-Aspartate-4-Semialdehyde Hydro-Lyase (Adding Pyruvate And Cyclizing) (EC 4.2.1.52), no gene assigned.
Subsystem: L-lysine biosynthesis I

- Isopentenyldiphosphate + Farnesyldiphosphate → trans,trans,cis-Geranylgeranyl diphosphate + PPi + H+ in the cytosol. Farnesyl Diphosphate:Isopentenyl Diphosphate Farnesyl Cistransferase (EC 2.5.1.-), no gene assigned.
Subsystem: rubber biosynthesis

- D-Glucose [extracellular] + H+ [extracellular] ⇌ D-Glucose [cytosol] + H+ [cytosol]. D-glucose transport in via proton symport, no gene assigned.
Subsystem: 1,3-propanediol biosynthesis (engineered)

- NAD + 2 H2 + 2 Oxidized-ferredoxins ⇌ NADH + 3 H+ + 2 Reduced-ferredoxins in the cytosol. bifurcating [FeFe] hydrogenase (EC 1.12.1.4), no gene assigned.
Subsystem: hydrogen production I